Clusters of the STRING functional association network
Organism: Hyphopichia burtonii NRRL Y-1933

Mixed, incl. Protein tyrosine phosphatase, catalytic domain, and Ras-like guanine nucleotide exchange factor: HYPBUDRAFT_8283, HYPBUDRAFT_13563, A0A1E4RCI2, HYPBUDRAFT_8433, HYPBUDRAFT_243239, A0A1E4RE93, HYPBUDRAFT_112902, HYPBUDRAFT_158471, HYPBUDRAFT_143806, HYPBUDRAFT_242520, A0A1E4RGH3, A0A1E4RGQ9, HYPBUDRAFT_109675, HYPBUDRAFT_108845, HYPBUDRAFT_147981, HYPBUDRAFT_239728, A0A1E4RLF9, HYPBUDRAFT_123721, HYPBUDRAFT_135245, A0A1E4RPH1, HYPBUDRAFT_173887, A0A1E4RS50, A0A1E4RS52
Mixed, incl. Protein tyrosine phosphatase, catalytic domain, and Ras-like guanine nucleotide exchange factor: HYPBUDRAFT_13563, A0A1E4RCI2, HYPBUDRAFT_8433, HYPBUDRAFT_243239, A0A1E4RE93, HYPBUDRAFT_143806, HYPBUDRAFT_242520, A0A1E4RGH3, A0A1E4RGQ9, HYPBUDRAFT_108845, A0A1E4RLF9, HYPBUDRAFT_123721, HYPBUDRAFT_135245, HYPBUDRAFT_173887, A0A1E4RS50, A0A1E4RS52
Mixed, incl. Protein tyrosine phosphatase, catalytic domain, and Ras-like guanine nucleotide exchange factor: HYPBUDRAFT_13563, A0A1E4RCI2, A0A1E4RE93, HYPBUDRAFT_143806, HYPBUDRAFT_242520, A0A1E4RGH3, A0A1E4RGQ9, A0A1E4RLF9, HYPBUDRAFT_135245, A0A1E4RS50, A0A1E4RS52
Mixed, incl. Protein tyrosine phosphatase, catalytic domain, and PX domain: A0A1E4RCI2, HYPBUDRAFT_242520, A0A1E4RGH3, A0A1E4RGQ9, A0A1E4RLF9, A0A1E4RS52
Mixed, incl. Peroxin/Ferlin domain, and Mis6-Sim4 complex: A0A1E4RCC9, HYPBUDRAFT_150472, HYPBUDRAFT_12752, HYPBUDRAFT_7096, A0A1E4RHP9, HYPBUDRAFT_148635, HYPBUDRAFT_161220, HYPBUDRAFT_122679, HYPBUDRAFT_152003, HYPBUDRAFT_238661, HYPBUDRAFT_151435
Mixed, incl. Peroxin/Ferlin domain, and Multicopper oxidase: HYPBUDRAFT_7096, A0A1E4RHP9, HYPBUDRAFT_148635, HYPBUDRAFT_161220, HYPBUDRAFT_238661, HYPBUDRAFT_151435
Mixed, incl. CLASP N-terminal domain, and Calcium-dependent phospholipid binding: HYPBUDRAFT_144911, HYPBUDRAFT_154193, A0A1E4RDI2, HYPBUDRAFT_7689, A0A1E4RFY8, HYPBUDRAFT_10229
Mixed, incl. Cargo concentration in the ER, and Agglutinin-like protein: HYPBUDRAFT_154124, A0A1E4RDD4, HYPBUDRAFT_153706, HYPBUDRAFT_95925, HYPBUDRAFT_153926, HYPBUDRAFT_157898, HYPBUDRAFT_223972, HYPBUDRAFT_111413, HYPBUDRAFT_6098, HYPBUDRAFT_111015, HYPBUDRAFT_109852, HYPBUDRAFT_6268, HYPBUDRAFT_98392, HYPBUDRAFT_239313, A0A1E4RJS2, HYPBUDRAFT_152680, HYPBUDRAFT_152765, A0A1E4RLS6, A0A1E4RM11, HYPBUDRAFT_105511, HYPBUDRAFT_151913, HYPBUDRAFT_121289, A0A1E4RPU9, A0A1E4RQ39, HYPBUDRAFT_146358, HYPBUDRAFT_133988
Mixed, incl. Cargo concentration in the ER, and Agglutinin-like protein: HYPBUDRAFT_154124, A0A1E4RDD4, HYPBUDRAFT_95925, HYPBUDRAFT_153926, HYPBUDRAFT_157898, HYPBUDRAFT_223972, HYPBUDRAFT_111015, HYPBUDRAFT_109852, HYPBUDRAFT_6268, HYPBUDRAFT_98392, HYPBUDRAFT_239313, A0A1E4RJS2, HYPBUDRAFT_152680, A0A1E4RLS6, A0A1E4RM11, HYPBUDRAFT_105511, HYPBUDRAFT_151913, HYPBUDRAFT_121289, A0A1E4RPU9, A0A1E4RQ39, HYPBUDRAFT_133988
Cargo concentration in the ER, and Vesicle coating: A0A1E4RDD4, HYPBUDRAFT_153926, HYPBUDRAFT_157898, HYPBUDRAFT_111015, HYPBUDRAFT_109852, HYPBUDRAFT_6268, HYPBUDRAFT_239313, A0A1E4RJS2, A0A1E4RLS6, A0A1E4RM11, HYPBUDRAFT_105511, HYPBUDRAFT_151913, HYPBUDRAFT_121289, A0A1E4RPU9, A0A1E4RQ39, HYPBUDRAFT_133988
Sec23/Sec24 zinc finger, and Vesicle coating: A0A1E4RDD4, HYPBUDRAFT_157898, HYPBUDRAFT_111015, A0A1E4RJS2, A0A1E4RLS6, HYPBUDRAFT_151913, HYPBUDRAFT_121289, A0A1E4RPU9, A0A1E4RQ39, HYPBUDRAFT_133988
Sec23/Sec24 zinc finger: A0A1E4RDD4, HYPBUDRAFT_157898, A0A1E4RJS2, A0A1E4RPU9, HYPBUDRAFT_133988
Mostly uncharacterized, incl. Mitotic cytokinetic process, and Copper fist DNA-binding domain: A0A1E4RCI5, A0A1E4RCX1, HYPBUDRAFT_154256, HYPBUDRAFT_163535, A0A1E4RDI7, HYPBUDRAFT_97896, A0A1E4RF80, HYPBUDRAFT_153527, HYPBUDRAFT_12084, A0A1E4RGJ2, A0A1E4RH15, HYPBUDRAFT_141352, HYPBUDRAFT_152882, A0A1E4RHU7, A0A1E4RI58, A0A1E4RIY3, HYPBUDRAFT_167080, A0A1E4RJE6, A0A1E4RJK3, HYPBUDRAFT_89739, A0A1E4RK61, A0A1E4RKZ1, HYPBUDRAFT_156641, A0A1E4RL81, HYPBUDRAFT_107303, HYPBUDRAFT_151838, A0A1E4RMY2, HYPBUDRAFT_4917, A0A1E4RPM3, HYPBUDRAFT_151208, A0A1E4RQX7, A0A1E4RRL9, HYPBUDRAFT_151430, HYPBUDRAFT_103943, A0A1E4RSA2, A0A1E4RTG0
Mixed, incl. Mitotic cytokinetic process, and Protein desumoylation: A0A1E4RCI5, A0A1E4RCX1, HYPBUDRAFT_154256, HYPBUDRAFT_163535, A0A1E4RDI7, HYPBUDRAFT_153527, HYPBUDRAFT_12084, A0A1E4RGJ2, A0A1E4RH15, HYPBUDRAFT_152882, A0A1E4RHU7, A0A1E4RI58, HYPBUDRAFT_167080, A0A1E4RJE6, A0A1E4RJK3, HYPBUDRAFT_89739, A0A1E4RK61, A0A1E4RKZ1, HYPBUDRAFT_156641, A0A1E4RL81, HYPBUDRAFT_151838, A0A1E4RMY2, HYPBUDRAFT_4917, A0A1E4RPM3, HYPBUDRAFT_151208, A0A1E4RQX7, A0A1E4RRL9, HYPBUDRAFT_103943, A0A1E4RSA2, A0A1E4RTG0
Mixed, incl. Mitotic cytokinetic process, and Protein desumoylation: A0A1E4RCX1, HYPBUDRAFT_154256, HYPBUDRAFT_163535, A0A1E4RDI7, HYPBUDRAFT_153527, HYPBUDRAFT_12084, A0A1E4RGJ2, A0A1E4RH15, HYPBUDRAFT_167080, A0A1E4RJE6, A0A1E4RJK3, A0A1E4RK61, A0A1E4RKZ1, HYPBUDRAFT_156641, A0A1E4RL81, HYPBUDRAFT_151838, A0A1E4RMY2, HYPBUDRAFT_4917, A0A1E4RPM3, HYPBUDRAFT_151208, A0A1E4RQX7, HYPBUDRAFT_103943, A0A1E4RSA2, A0A1E4RTG0
Mitotic cytokinetic process, and Myosin heavy chain binding: A0A1E4RCX1, HYPBUDRAFT_163535, A0A1E4RDI7, A0A1E4RGJ2, A0A1E4RH15, HYPBUDRAFT_167080, A0A1E4RKZ1, HYPBUDRAFT_156641, A0A1E4RMY2, A0A1E4RPM3, A0A1E4RQX7
Myosin II complex, and Actomyosin contractile ring assembly actin filament organization: HYPBUDRAFT_163535, A0A1E4RGJ2, A0A1E4RH15, A0A1E4RMY2, A0A1E4RPM3, A0A1E4RQX7
Mixed, incl. Polyribonucleotide 5-hydroxyl-kinase Clp1/Grc3, and Negative regulation of single-species biofilm formation: A0A1E4RJE6, A0A1E4RK61, HYPBUDRAFT_151838, HYPBUDRAFT_151208, A0A1E4RSA2
Mixed, incl. WSC domain, and Translesion synthesis by POLK: HYPBUDRAFT_154263, HYPBUDRAFT_151043, A0A1E4RCC5, A0A1E4RDE5, HYPBUDRAFT_163037, A0A1E4RF24, HYPBUDRAFT_157941, A0A1E4RFC4, HYPBUDRAFT_153545, A0A1E4RFT6, HYPBUDRAFT_7456, A0A1E4RGE8, A0A1E4RI25, A0A1E4RI32, HYPBUDRAFT_153028, HYPBUDRAFT_10989, HYPBUDRAFT_152737, A0A1E4RLP3, HYPBUDRAFT_10014, A0A1E4RMZ3, HYPBUDRAFT_152231, HYPBUDRAFT_147734, A0A1E4RPS5, A0A1E4RPY4, A0A1E4RQ43, A0A1E4RRV7, HYPBUDRAFT_164666
Mixed, incl. WSC domain, and Translesion synthesis by POLK: HYPBUDRAFT_154263, HYPBUDRAFT_151043, A0A1E4RCC5, A0A1E4RDE5, HYPBUDRAFT_163037, A0A1E4RF24, HYPBUDRAFT_157941, A0A1E4RFC4, HYPBUDRAFT_153545, A0A1E4RFT6, HYPBUDRAFT_7456, A0A1E4RGE8, A0A1E4RI25, HYPBUDRAFT_153028, HYPBUDRAFT_152737, A0A1E4RLP3, A0A1E4RMZ3, A0A1E4RPY4, A0A1E4RQ43, HYPBUDRAFT_164666
Mixed, incl. WSC domain, and Translesion synthesis by POLK: HYPBUDRAFT_154263, HYPBUDRAFT_151043, A0A1E4RCC5, A0A1E4RDE5, A0A1E4RFC4, HYPBUDRAFT_153545, A0A1E4RFT6, HYPBUDRAFT_7456, A0A1E4RGE8, A0A1E4RI25, HYPBUDRAFT_153028, HYPBUDRAFT_152737, A0A1E4RLP3, A0A1E4RMZ3, A0A1E4RQ43
Mixed, incl. Translesion synthesis by POLK, and WSC domain: HYPBUDRAFT_154263, HYPBUDRAFT_151043, A0A1E4RCC5, A0A1E4RDE5, HYPBUDRAFT_153545, A0A1E4RGE8, HYPBUDRAFT_153028, A0A1E4RLP3, A0A1E4RMZ3, A0A1E4RQ43
WSC domain, and dUMP metabolic process: HYPBUDRAFT_154263, A0A1E4RCC5, A0A1E4RDE5, A0A1E4RMZ3, A0A1E4RQ43
FANCM-MHF complex, and Nuclear transport factor 2 (NTF2) domain: A0A1E4RFC4, A0A1E4RFT6, HYPBUDRAFT_7456, A0A1E4RI25, HYPBUDRAFT_152737
Regulation of asexual sporulation, and DNA binding, bending: A0A1E4RDE6, HYPBUDRAFT_154089, HYPBUDRAFT_204581, HYPBUDRAFT_145771, HYPBUDRAFT_3534
Mixed, incl. TRC complex, and GET complex: HYPBUDRAFT_115874, HYPBUDRAFT_99620, A0A1E4RGK2, GET1, GET2, A0A1E4RKE2, HYPBUDRAFT_145749, GET3, HYPBUDRAFT_9207, HYPBUDRAFT_176921, HYPBUDRAFT_155136, HYPBUDRAFT_133599, HYPBUDRAFT_151741, HYPBUDRAFT_146743
Protein insertion into ER membrane, and SGT family: GET1, GET2, A0A1E4RKE2, GET3, HYPBUDRAFT_176921, HYPBUDRAFT_151741
Mixed, incl. Putative RNA methylase family UPF0020, and SMN-Sm protein complex: HYPBUDRAFT_114662, HYPBUDRAFT_140420, A0A1E4RQD6, HYPBUDRAFT_102716, A0A1E4RRS4, HYPBUDRAFT_181039
Mixed, incl. Regulation of conjugation with cellular fusion, and GPCR downstream signalling: HYPBUDRAFT_114971, A0A1E4RC90, A0A1E4RCD5, A0A1E4RCW8, A0A1E4RD00, A0A1E4RDF1, A0A1E4RE92, A0A1E4RED7, A0A1E4REJ7, A0A1E4RF71, HYPBUDRAFT_242526, A0A1E4RFE5, A0A1E4RFH5, HYPBUDRAFT_221912, HYPBUDRAFT_92793, A0A1E4RH07, HYPBUDRAFT_111678, A0A1E4RHY4, A0A1E4RIK1, HYPBUDRAFT_109673, A0A1E4RIZ2, A0A1E4RJZ4, A0A1E4RLD0, A0A1E4RLE3, A0A1E4RLI8, A0A1E4RLV6, A0A1E4RM24, A0A1E4RM40, A0A1E4RM57, A0A1E4RMI9, A0A1E4RMR6, A0A1E4RMW8, A0A1E4RNT1, HYPBUDRAFT_104499, A0A1E4RNV5, HYPBUDRAFT_91198, HYPBUDRAFT_235849, HYPBUDRAFT_102629, HYPBUDRAFT_101962, A0A1E4RR92, HYPBUDRAFT_3769, A0A1E4RRR5, A0A1E4RRS1, A0A1E4RS44, A0A1E4RS59, A0A1E4RSA4, A0A1E4RSE7, A0A1E4RSR5, A0A1E4RSV0, A0A1E4RTA3
Mixed, incl. Pheromone-dependent signal transduction involved in conjugation with cellular fusion, and MAPK cascade: A0A1E4RC90, A0A1E4RCD5, A0A1E4RD00, A0A1E4RDF1, A0A1E4REJ7, A0A1E4RF71, A0A1E4RFH5, A0A1E4RHY4, A0A1E4RIK1, HYPBUDRAFT_109673, A0A1E4RJZ4, A0A1E4RLD0, A0A1E4RLV6, A0A1E4RM40, A0A1E4RM57, A0A1E4RMI9, A0A1E4RMW8, A0A1E4RNT1, HYPBUDRAFT_104499, HYPBUDRAFT_91198, HYPBUDRAFT_102629, HYPBUDRAFT_101962, A0A1E4RR92, A0A1E4RRR5, A0A1E4RRS1, A0A1E4RS44, A0A1E4RSA4, A0A1E4RSE7, A0A1E4RSV0
Mixed, incl. MAPK cascade, and Ste12p-Dig1p-Dig2p complex: A0A1E4RC90, A0A1E4RCD5, A0A1E4RD00, A0A1E4REJ7, A0A1E4RF71, A0A1E4RFH5, A0A1E4RHY4, A0A1E4RLD0, A0A1E4RLV6, A0A1E4RMW8, A0A1E4RNT1, HYPBUDRAFT_104499, HYPBUDRAFT_91198, HYPBUDRAFT_102629, A0A1E4RRR5, A0A1E4RRS1, A0A1E4RS44, A0A1E4RSA4, A0A1E4RSV0
MAPK cascade, and Cyclin-dependent protein serine/threonine kinase inhibitor activity: A0A1E4RC90, A0A1E4RD00, A0A1E4REJ7, A0A1E4RF71, A0A1E4RLV6, A0A1E4RMW8, A0A1E4RNT1, A0A1E4RRR5, A0A1E4RRS1, A0A1E4RSA4, A0A1E4RSV0
Pheromone response MAPK cascade, and Signalling to ERKs: A0A1E4RC90, A0A1E4REJ7, A0A1E4RLV6, A0A1E4RRR5, A0A1E4RRS1
Mixed, incl. Calcium ion import across plasma membrane, and Calmodulin-dependent protein kinase activity: A0A1E4RFH5, A0A1E4RHY4, HYPBUDRAFT_104499, HYPBUDRAFT_91198, A0A1E4RS44
GTPase complex, and G protein-coupled receptor activity: A0A1E4RDF1, A0A1E4RIK1, HYPBUDRAFT_109673, A0A1E4RJZ4, A0A1E4RMI9, HYPBUDRAFT_101962, A0A1E4RR92, A0A1E4RSE7
Mixed, incl. AGC-kinase, C-terminal, and Role of LAT2/NTAL/LAB on calcium mobilization: HYPBUDRAFT_114971, A0A1E4RCW8, A0A1E4RE92, A0A1E4RED7, HYPBUDRAFT_242526, A0A1E4RFE5, HYPBUDRAFT_221912, HYPBUDRAFT_92793, A0A1E4RH07, HYPBUDRAFT_111678, A0A1E4RIZ2, A0A1E4RLE3, A0A1E4RLI8, A0A1E4RM24, A0A1E4RMR6, A0A1E4RNV5, HYPBUDRAFT_235849, HYPBUDRAFT_3769, A0A1E4RS59, A0A1E4RSR5, A0A1E4RTA3
Mixed, incl. PKA activation, and Signal transduction involved in filamentous growth: A0A1E4RCW8, A0A1E4RE92, A0A1E4RED7, A0A1E4RFE5, A0A1E4RH07, A0A1E4RIZ2, A0A1E4RLE3, A0A1E4RM24, A0A1E4RNV5, A0A1E4RS59, A0A1E4RSR5, A0A1E4RTA3
PKA activation, and Small GTPase, Ras-type: A0A1E4RE92, A0A1E4RFE5, A0A1E4RH07, A0A1E4RM24, A0A1E4RNV5, A0A1E4RSR5
PI3K Cascade, and RSK activation: HYPBUDRAFT_114971, HYPBUDRAFT_242526, HYPBUDRAFT_111678, A0A1E4RLI8, A0A1E4RMR6, HYPBUDRAFT_3769
Mixed, incl. MTOR signalling, and Amino acid transporter, transmembrane domain: A0A1E4RC72, A0A1E4RCB9, A0A1E4RCL1, A0A1E4RCW4, HYPBUDRAFT_129206, HYPBUDRAFT_154094, A0A1E4RDP8, A0A1E4RDW9, HYPBUDRAFT_128293, A0A1E4RE54, A0A1E4RF10, A0A1E4RFK4, HYPBUDRAFT_142454, A0A1E4RFY6, HYPBUDRAFT_140477, A0A1E4RGU7, HYPBUDRAFT_167611, A0A1E4RIE4, A0A1E4RIF9, A0A1E4RII8, A0A1E4RIL1, HYPBUDRAFT_153177, HYPBUDRAFT_152474, A0A1E4RKP5, HYPBUDRAFT_137768, HYPBUDRAFT_152631, A0A1E4RM08, A0A1E4RM10, A0A1E4RMS7, HYPBUDRAFT_104820, A0A1E4RNH6, A0A1E4RNV6, HYPBUDRAFT_106362, HYPBUDRAFT_96106, HYPBUDRAFT_102838, A0A1E4RR80, HYPBUDRAFT_102996, HYPBUDRAFT_133424, A0A1E4RSX2, HYPBUDRAFT_151761, HYPBUDRAFT_237330, A0A1E4RU02
